Organism: Mycolicibacterium sarraceniae. Proteins placed by automatic annotation (unreviewed entries).

Sub-pathway: L-homocysteine from O-succinyl-L-homoserine
Step 1 of 1. Genes: metZ (MSAR_21620, A0A7I7ST81)
  O-succinyl-L-homoserine + hydrogen sulfide = L-homocysteine + succinate [RHEA:27826]

Sub-pathway: L-homoserine from L-aspartate
Step 1 of 3: aspartate kinase (EC 2.7.2.4). Genes: ask (MSAR_12390, A0A7I7SMX5)
  L-aspartate + ATP = 4-phospho-L-aspartate + ADP [RHEA:23776]
Step 2 of 3: aspartate-semialdehyde dehydrogenase (EC 1.2.1.11). Genes: asd (MSAR_12380, A0A7I7SMC2)
  L-aspartate 4-semialdehyde + phosphate + NADP(+) = 4-phospho-L-aspartate + NADPH + H(+) [RHEA:24284]
Step 3 of 3: homoserine dehydrogenase (EC 1.1.1.3). Genes: MSAR_29760 (A0A7I7ST92)
  L-homoserine + NAD(+) = L-aspartate 4-semialdehyde + NADH + H(+) [RHEA:15757]
  L-homoserine + NADP(+) = L-aspartate 4-semialdehyde + NADPH + H(+) [RHEA:15761]

Sub-pathway: L-methionine from L-homocysteine (MetE route)
Step 1 of 1: 5-methyltetrahydropteroyltriglutamate--homocysteine S-methyltransferase (EC 2.1.1.14). Genes: metE (MSAR_05350, A0A7I7SMG9)
  5-methyltetrahydropteroyltri-L-glutamate + L-homocysteine = tetrahydropteroyltri-L-glutamate + L-methionine [RHEA:21196]

Sub-pathway: L-methionine from L-homocysteine (MetH route)
Step 1 of 1: methionine synthase (EC 2.1.1.13). Genes: MSAR_42610 (A0A7I7SYR1)
  (6S)-5-methyl-5,6,7,8-tetrahydrofolate + L-homocysteine = (6S)-5,6,7,8-tetrahydrofolate + L-methionine [RHEA:11172]

Sub-pathway: O-acetyl-L-homoserine from L-homoserine
Step 1 of 1: homoserine O-acetyltransferase (EC 2.3.1.31). Genes: metX (MSAR_05120, A0A7I7SNE2)
  L-homoserine + acetyl-CoA = O-acetyl-L-homoserine + CoA [RHEA:13701]

Pathway: L-methionine biosynthesis via de novo pathway (amino-acid biosynthesis) in Mycolicibacterium sarraceniae.
